Glycerophospholipid metabolism - Halomonas kashgarensis
KEGG pathway hka00564
Organism: Halomonas kashgarensis (Prokaryotes > Bacteria > other Gammaproteobacteria > Halomonas)
Projected from a reference pathway through KEGG orthologs, so not all of it need apply to this organism.
Only part of this genome's gene assignments is listed here.
Class: Metabolism > Lipid metabolism

[Reactions]
CDP-diacylglycerol => Phosphatidylglycerophosphate. CDP-diacylglycerol + sn-Glycerol 3-phosphate <=> CMP + Phosphatidylglycerophosphate (R01801, EC 2.7.8.5). Catalysed by CDP-diacylglycerol---glycerol-3-phosphate 3-phosphatidyltransferase: pgsA (R5M92_02635).
